A KEGG organism pathway
Organism: Sylvia atricapilla (blackcap) (Eukaryotes > Animals > Birds > Passeriformes)
Genes are placed on KEGG's reference pathway by orthology. The organism may not use every step.
Only part of this genome's gene assignments is listed here.

Reaction sequence 1:
1. L-Tyrosine => 3,4-Dihydroxy-L-phenylalanine. L-Tyrosine + Oxygen <=> 3,4-Dihydroxy-L-phenylalanine + H2O (R00731, EC 1.14.18.1). Catalysed by tyrosinase: TYR (136374071). Alternatively: Tetrahydrobiopterin + L-Tyrosine + Oxygen <=> 3,4-Dihydroxy-L-phenylalanine + Dihydrobiopterin + H2O (R01815, EC 1.14.16.2). Catalysed by tyrosine 3-monooxygenase: 136361967, TH (136362426).
2. 3,4-Dihydroxy-L-phenylalanine => Dopamine. 3,4-Dihydroxy-L-phenylalanine <=> Dopamine + CO2 (R02080, EC 4.1.1.28). Catalysed by aromatic-L-amino-acid/L-tryptophan decarboxylase: DDC (136366050).
3. Dopamine => L-Noradrenaline. Dopamine + 2 Ascorbate + Oxygen <=> L-Noradrenaline + 2 Monodehydroascorbate + H2O (R02535, EC 1.14.17.1). Catalysed by dopamine beta-monooxygenase: DBH (136369786).
4. L-Noradrenaline => L-Adrenaline. S-Adenosyl-L-methionine + L-Noradrenaline <=> S-Adenosyl-L-homocysteine + L-Adrenaline (R02533, EC 2.1.1.28). Catalysed by phenylethanolamine N-methyltransferase: PNMT (136372287).

Reaction sequence 2:
1. L-Tyrosine => 3-Iodo-L-tyrosine. Hydroiodic acid + 3-Iodo-L-tyrosine <=> Iodine + L-Tyrosine (R03539, EC 1.11.1.8). Catalysed by thyroid peroxidase: TPO (136358333).
2. 3-Iodo-L-tyrosine => 3,5-Diiodo-L-tyrosine. Hydroiodic acid + 3,5-Diiodo-L-tyrosine <=> 3-Iodo-L-tyrosine + Iodine (R03973, EC 1.11.1.8). Catalysed by thyroid peroxidase: TPO.
3. 3,5-Diiodo-L-tyrosine => Triiodothyronine. 3-Iodo-L-tyrosine + 3,5-Diiodo-L-tyrosine + Hydrogen peroxide <=> Triiodothyronine + Dehydroalanine + 2 H2O (R03953, EC 1.11.1.8). Catalysed by thyroid peroxidase: TPO.
4. From the product of step 2: 3,5-Diiodo-L-tyrosine => Thyroxine. 2 3,5-Diiodo-L-tyrosine + Hydrogen peroxide <=> Thyroxine + Dehydroalanine + 2 H2O (R03208, EC 1.11.1.8). Catalysed by thyroid peroxidase: TPO.

Reaction sequence 3 (genes listed for only part of it):
1. L-Tyrosine => 3-(4-Hydroxyphenyl)pyruvate. L-Tyrosine + 2-Oxoglutarate <=> 3-(4-Hydroxyphenyl)pyruvate + L-Glutamate (R00734, EC 2.6.1.1, 2.6.1.5). Catalysed by tyrosine aminotransferase: TAT (136366360); aspartate aminotransferase, cytoplasmic: GOT1 (136364127); aspartate aminotransferase, mitochondrial: GOT2 (136366569). Alternatively: L-Tyrosine + H2O + Oxygen <=> 3-(4-Hydroxyphenyl)pyruvate + Ammonia + Hydrogen peroxide (R00729, EC 1.4.3.2). Catalysed by L-amino-acid oxidase: IL4I1 (136373401).
2. 3-(4-Hydroxyphenyl)pyruvate => Homogentisate. Reaction R02521.
3. Homogentisate => 4-Maleylacetoacetate. Homogentisate + Oxygen <=> 4-Maleylacetoacetate (R02519, EC 1.13.11.5). Catalysed by homogentisate 1,2-dioxygenase: HGD (136375481).
4. 4-Maleylacetoacetate <=> 4-Fumarylacetoacetate (R03181, EC 5.2.1.2). Catalysed by maleylacetoacetate isomerase: GSTZ1 (136362980).
5. 4-Fumarylacetoacetate => Acetoacetate + Fumarate. Acetoacetate + Fumarate <=> 4-Fumarylacetoacetate + H2O (R01364, EC 3.7.1.2). Catalysed by fumarylacetoacetase: FAH (136367000).

Further reactions:
- 3,4-Dihydroxyphenylacetate => Homovanillate. S-Adenosyl-L-methionine + 3,4-Dihydroxyphenylacetate <=> S-Adenosyl-L-homocysteine + Homovanillate (R03304, EC 2.1.1.6). Catalysed by catechol O-methyltransferase: COMT (136368935), 136375231.
- L-Dopachrome <=> 5,6-Dihydroxyindole-2-carboxylate (R03673, EC 5.3.3.12). Catalysed by dopachrome tautomerase: DCT (136374394).
- 5,6-Dihydroxyindole-2-carboxylate => 5,6-Indolequinone-2-carboxylic acid. 2 5,6-Dihydroxyindole-2-carboxylate + Oxygen <=> 2 5,6-Indolequinone-2-carboxylic acid + 2 H2O (R08965, EC 1.14.18.-). Catalysed by tyrosinase-related protein 1: TYRP1 (136374649).
- 5,6-Dihydroxyindole => Indole-5,6-quinone. 2 5,6-Dihydroxyindole + Oxygen <=> 2 Indole-5,6-quinone + 2 H2O (R04884, EC 1.14.18.1). Catalysed by tyrosinase: TYR.
- L-Tyrosine => Tyramine. L-Tyrosine <=> Tyramine + CO2 (R00736, EC 4.1.1.28). Catalysed by aromatic-L-amino-acid/L-tryptophan decarboxylase: DDC.
- Tyramine => 4-Hydroxyphenylacetaldehyde. Tyramine + H2O + Oxygen <=> 4-Hydroxyphenylacetaldehyde + Ammonia + Hydrogen peroxide (R02382, EC 1.4.3.21). Catalysed by primary-amine oxidase: 136372246, 136372247.
- 3-Fumarylpyruvate => Pyruvate + Fumarate. 3-Fumarylpyruvate + H2O <=> Fumarate + Pyruvate (R01085, EC 3.7.1.5). Catalysed by acylpyruvate hydrolase: FAHD1 (136367980).
- Gentisate aldehyde => 2,5-Dihydroxybenzoate. 2,5-Dihydroxybenzoate + Hydrogen peroxide <=> Gentisate aldehyde + Oxygen + H2O (R02657, EC 1.2.3.1). Catalysed by aldehyde oxidase: AOX1 (136363395).
- L-Tyrosine => Dopaquinone. 3,4-Dihydroxy-L-phenylalanine + L-Tyrosine + Oxygen <=> Dopaquinone + 3,4-Dihydroxy-L-phenylalanine + H2O (R02078, EC 1.14.18.1). Catalysed by tyrosinase: TYR.
- 3-(4-Hydroxyphenyl)pyruvate <=> 2-Hydroxy-3-(4-hydroxyphenyl)propenoate (R03342, EC 5.3.2.1). Catalysed by phenylpyruvate tautomerase: 136368712, MIF (136368792).
- Dopamine => 3,4-Dihydroxyphenylacetaldehyde. Dopamine + H2O + Oxygen <=> 3,4-Dihydroxyphenylacetaldehyde + Ammonia + Hydrogen peroxide (R04300, EC 1.4.3.21). Catalysed by primary-amine oxidase: 136372246, 136372247.
- Dopamine => 3-Methoxytyramine. S-Adenosyl-L-methionine + Dopamine <=> S-Adenosyl-L-homocysteine + 3-Methoxytyramine (R04301, EC 2.1.1.6). Catalysed by catechol O-methyltransferase: COMT, 136375231.
- 3,4-Dihydroxymandelate <=> 3-Methoxy-4-hydroxymandelate. S-Adenosyl-L-methionine + 3,4-Dihydroxymandelate <=> S-Adenosyl-L-homocysteine + 3-Methoxy-4-hydroxymandelate (R04887, EC 2.1.1.6). Catalysed by catechol O-methyltransferase: COMT, 136375231.
- L-Noradrenaline => L-Normetanephrine. S-Adenosyl-L-methionine + L-Noradrenaline <=> S-Adenosyl-L-homocysteine + L-Normetanephrine (R02534, EC 2.1.1.6). Catalysed by catechol O-methyltransferase: COMT, 136375231.
- L-Adrenaline => L-Metanephrine. S-Adenosyl-L-methionine + L-Adrenaline <=> S-Adenosyl-L-homocysteine + L-Metanephrine (R02920, EC 2.1.1.6). Catalysed by catechol O-methyltransferase: COMT, 136375231.
- 3,4-Dihydroxyphenylethyleneglycol <=> 3,4-Dihydroxymandelaldehyde. 3,4-Dihydroxyphenylethyleneglycol + NAD+ <=> 3,4-Dihydroxymandelaldehyde + NADH + H+ (R04880, EC 1.1.1.1). Catalysed by S-(hydroxymethyl)glutathione dehydrogenase / alcohol dehydrogenase: 136360557; alcohol dehydrogenase 1/7: 136360563, 136360565, 136360566.
- 3,4-Dihydroxyphenylethyleneglycol => 3-Methoxy-4-hydroxyphenylethyleneglycol. S-Adenosyl-L-methionine + 3,4-Dihydroxyphenylethyleneglycol <=> S-Adenosyl-L-homocysteine + 3-Methoxy-4-hydroxyphenylethyleneglycol (R04881, EC 2.1.1.6). Catalysed by catechol O-methyltransferase: COMT, 136375231.

The pathway described above: Tyrosine metabolism - Sylvia atricapilla (blackcap)
KEGG pathway sati00350
Class: Metabolism > Amino acid metabolism

Modules complete in this genome:
- Thyroid hormone biosynthesis, tyrosine => triiodothyronine/thyroxine (M00043)
- Catecholamine biosynthesis, tyrosine => dopamine => noradrenaline => adrenaline (M00042)
